# Arginine biosynthesis - Mesitornis unicolor (brown roatelo)
KEGG pathway mui00220
Organism: Mesitornis unicolor (brown roatelo) (Eukaryotes > Animals > Birds > other Neoaves)
Derived from the reference map by orthology, which does not show that the pathway is active here.
Class: Metabolism > Amino acid metabolism

[Urea cycle (module M00029, partly present)]
Step 1: Ammonia => Carbamoyl phosphate. 2 ATP + Ammonia + CO2 + H2O <=> 2 ADP + Orthophosphate + Carbamoyl phosphate (R00149, EC 6.3.4.16). Catalysed by carbamoyl-phosphate synthase (ammonia): CPS1 (104538785).
Step 2: Carbamoyl phosphate + L-Ornithine => L-Citrulline. Carbamoyl phosphate + L-Ornithine <=> Orthophosphate + L-Citrulline (R01398, EC 2.1.3.3). Catalysed by ornithine carbamoyltransferase: 104534346.
Step 3: L-Citrulline + L-Aspartate => N-(L-Arginino)succinate. ATP + L-Citrulline + L-Aspartate <=> AMP + Diphosphate + N-(L-Arginino)succinate (R01954, EC 6.3.4.5). Catalysed by argininosuccinate synthase: ASS1 (104536102).
Step 4: N-(L-Arginino)succinate => L-Arginine + Fumarate. Reaction R01086. No gene is listed for this step.
Step 5: L-Arginine => L-Ornithine + Urea. L-Arginine + H2O <=> L-Ornithine + Urea (R00551, EC 3.5.3.1). Catalysed by arginase: 104534940.

[Further reactions]
- Ammonia => L-Glutamine. ATP + L-Glutamate + Ammonia <=> ADP + Orthophosphate + L-Glutamine (R00253, EC 6.3.1.2). Catalysed by glutamine synthetase: GLUL (104539967), 104546094.
- N-Acetylornithine => L-Ornithine. N-Acetylornithine + H2O <=> Acetate + L-Ornithine (R00669, EC 3.5.1.14). Catalysed by aminoacylase: ACY1 (104537283).
- L-Glutamate <=> Ammonia. L-Glutamate + NAD+ + H2O <=> 2-Oxoglutarate + Ammonia + NADH + H+ (R00243, EC 1.4.1.3). Catalysed by glutamate dehydrogenase (NAD(P)+): GLUD1 (104541759).
- L-Glutamate <=> Ammonia. L-Glutamate + NADP+ + H2O <=> 2-Oxoglutarate + Ammonia + NADPH + H+ (R00248, EC 1.4.1.3). Catalysed by glutamate dehydrogenase (NAD(P)+): GLUD1.
- L-Arginine <=> L-Citrulline. 2 L-Arginine + 4 Oxygen + 3 NADPH + 3 H+ <=> 2 Nitric oxide + 2 L-Citrulline + 3 NADP+ + 4 H2O (R00557, EC 1.14.13.39). Catalysed by nitric-oxide synthase, brain: NOS1 (104545975); nitric-oxide synthase, inducible: NOS2 (104545313).
- L-Glutamine => Ammonia. L-Glutamine + H2O <=> L-Glutamate + Ammonia (R00256, EC 3.5.1.2). Catalysed by glutaminase: 104539250.
- 2-Oxoglutarate => L-Glutamate. L-Alanine + 2-Oxoglutarate <=> Pyruvate + L-Glutamate (R00258, EC 2.6.1.2). Catalysed by alanine transaminase: GPT2 (104534627).
- 2-Oxoglutarate => L-Glutamate. L-Aspartate + 2-Oxoglutarate <=> Oxaloacetate + L-Glutamate (R00355, EC 2.6.1.1). Catalysed by aspartate aminotransferase, cytoplasmic: GOT1 (104534356).
